Pentose and glucuronate interconversions in Escherichia coli ERR2221214
Subsystem of AGORA2 Escherichia coli ERR2221214, a genome-scale metabolic model of Escherichia coli ERR2221214, version 2.01. It holds 17 reactions and 19 genes.

1. arabinose-5-phosphate isomerase, EC 5.3.1.13
   D-ribulose 5-phosphate(2-) <-> D-Arabinose 5-phosphate  (cytosol)
   Genes: ERR2221214.contigs.RAST.CDS.3215 or ERR2221214.contigs.RAST.CDS.2956 or ERR2221214.contigs.RAST.CDS.3357
   MetaNetX MNXR300

2. altronate hydrolase, EC 4.2.1.7
   D-Altronate -> 2-Dehydro-3-deoxy-D-gluconate + Water  (cytosol)
   Genes: ERR2221214.contigs.RAST.CDS.3051
   MetaNetX MNXR686

3. 2-dehydro-3-deoxygluconokinase, EC 2.7.1.178, 2.7.1.45
   2-Dehydro-3-deoxy-D-gluconate + ATP -> 2-Dehydro-3-deoxy-D-gluconate 6-phosphate + ADP + proton  (cytosol)
   Genes: ERR2221214.contigs.RAST.CDS.2607

4. L-arabinose isomerase, EC 5.3.1.4
   L-arabinose <-> L-Ribulose  (cytosol)
   Genes: ERR2221214.contigs.RAST.CDS.2036
   MetaNetX MNXR5440

5. glucuronate isomerase (D-glucuronate), EC 5.3.1.12
   D-glucuronate <-> D-Fructuronate  (cytosol)
   Genes: ERR2221214.contigs.RAST.CDS.3050
   MetaNetX MNXR2849

6. Mannonate oxidoreductase, EC 1.1.1.57
   D-Mannonate + Nicotinamide adenine dinucleotide <-> D-Fructuronate + proton + Nicotinamide adenine dinucleotide - reduced  (cytosol)
   Genes: ERR2221214.contigs.RAST.CDS.3142 or ERR2221214.contigs.RAST.CDS.2177 or ERR2221214.contigs.RAST.CDS.3627
   MetaNetX MNXR3421

7. glucuronate isomerase (D-galacturonate), EC 5.3.1.12
   D-Galacturonate <-> D-Tagaturonate  (cytosol)
   Genes: ERR2221214.contigs.RAST.CDS.3050
   MetaNetX MNXR84894

8. tagaturonate reductase, EC 1.1.1.58
   D-Altronate + Nicotinamide adenine dinucleotide <-> proton + Nicotinamide adenine dinucleotide - reduced + D-Tagaturonate  (cytosol)
   Genes: ERR2221214.contigs.RAST.CDS.3600
   MetaNetX MNXR4977

9. 3-keto-L-gulonate 6-phosphate decarboxylase, EC 4.1.1.85
   3-keto-L-gulonate-6-phosphate + proton -> Carbon dioxide + L-Xylulose 5-phosphate  (cytosol)
   Genes: ERR2221214.contigs.RAST.CDS.1415
   MetaNetX MNXR3177

10. L-ribulose-5-phosphate 3-epimerase, EC 5.1.3.22, 5.-.-.-
   L-Ribulose 5-phosphate <-> L-Xylulose 5-phosphate  (cytosol)
   Genes: ERR2221214.contigs.RAST.CDS.1416
   MetaNetX MNXR5347

11. Lacaldehyde reductase (R-propane-1,2-diol forming), NADPH, EC 1.1.1.21
   proton + (R)-lactaldehyde + Nicotinamide adenine dinucleotide phosphate - reduced <-> (R)-propane-1,2-diol + Nicotinamide adenine dinucleotide phosphate  (cytosol)
   Genes: ERR2221214.contigs.RAST.CDS.4094
   MetaNetX MNXR15079

12. D-mannonate hydrolyase, EC 4.2.1.8
   D-Mannonate -> 2-Dehydro-3-deoxy-D-gluconate + Water  (cytosol)
   Genes: ERR2221214.contigs.RAST.CDS.2178
   MetaNetX MNXR3617

13. L-ribulose-phosphate 4-epimerase, EC 5.1.3.4
   L-Ribulose 5-phosphate <-> D-xylulose 5-phosphate(2-)  (cytosol)
   Genes: ERR2221214.contigs.RAST.CDS.2037
   MetaNetX MNXR4588

14. Rhamnulokinase, EC 2.7.1.5
   ATP + L-xylulose <-> ADP + proton + L-Xylulose 1-phosphate  (cytosol)
   Genes: ERR2221214.contigs.RAST.CDS.1632
   MetaNetX MNXR73818

15. xylose isomerase, EC 5.3.1.5
   aldehydo-D-xylose <-> D-xylulose  (cytosol)
   Genes: ERR2221214.contigs.RAST.CDS.2650
   MetaNetX MNXR93714

16. 3-Dehydro-L-gulonate:NAD+ 2-oxidoreductase, EC 1.1.1.130
   3-dehydro-L-gulonate + Nicotinamide adenine dinucleotide phosphate <-> (4R,5S)-4,5,6-trihydroxy-2,3-dioxohexanoate + proton + Nicotinamide adenine dinucleotide phosphate - reduced  (cytosol)
   Genes: ERR2221214.contigs.RAST.CDS.2660
   MetaNetX MNXR5409

17. 2,3 dioxo-L-gulonate reductase, EC 1.1.1.-
   (4R,5S)-4,5,6-trihydroxy-2,3-dioxohexanoate + proton + Nicotinamide adenine dinucleotide - reduced -> 3-dehydro-L-gulonate + Nicotinamide adenine dinucleotide  (cytosol)
   Genes: ERR2221214.contigs.RAST.CDS.2660
   MetaNetX MNXR1722